Biosynthesis of various other secondary metabolites - Kushneria marisflavi
KEGG pathway kma00997
Organism: Kushneria marisflavi (Prokaryotes > Bacteria > other Gammaproteobacteria > Kushneria)
Projected from a reference pathway through KEGG orthologs, so not all of it need apply to this organism.
Class: Metabolism > Biosynthesis of other secondary metabolites

Reactions
* L-Lysine => N6-Hydroxy-L-lysine. L-Lysine + Oxygen + NADPH + H+ <=> N6-Hydroxy-L-lysine + NADP+ + H2O (R00448, EC 1.14.13.59). Catalysed by lysine N6-hydroxylase: B9H00_05600.
* N6-Hydroxy-L-lysine => N6-Acetyl-N6-hydroxy-L-lysine. Acetyl-CoA + N6-Hydroxy-L-lysine <=> CoA + N6-Acetyl-N6-hydroxy-L-lysine (R03168, EC 2.3.1.102). Catalysed by acetyl CoA:N6-hydroxylysine acetyl transferase: B9H00_05610.
* N6-Acetyl-N6-hydroxy-L-lysine => N2-Citryl-N6-acetyl-N6-hydroxy-L-lysine. Citrate + N6-Acetyl-N6-hydroxy-L-lysine + ATP <=> N2-Citryl-N6-acetyl-N6-hydroxy-L-lysine + AMP + Diphosphate (R10090, EC 6.3.2.38). Catalysed by N2-citryl-N6-acetyl-N6-hydroxylysine synthase: B9H00_05615.
* N2-Citryl-N6-acetyl-N6-hydroxy-L-lysine => Aerobactin. N2-Citryl-N6-acetyl-N6-hydroxy-L-lysine + N6-Acetyl-N6-hydroxy-L-lysine + ATP <=> Aerobactin + AMP + Diphosphate (R10091, EC 6.3.2.39). Catalysed by aerobactin synthase: B9H00_05605.
